Organism: Penicillium brasilianum. Proteins placed by automatic annotation (unreviewed entries).

Sub-pathway: (4-hydroxyphenyl)pyruvate from prephenate (NADP(+) route)
Step 1 of 1: prephenate dehydrogenase (NADP(+)) (EC 1.3.1.13). Genes: PMG11_07855 (A0A0F7TR95)
  prephenate + NADP(+) = 3-(4-hydroxyphenyl)pyruvate + CO2 + NADPH [RHEA:21640]

Pathway: L-tyrosine biosynthesis (amino-acid biosynthesis) in Penicillium brasilianum.
